Organism: Rattus norvegicus (translated from human by orthology)

Regulation collected from pathway and interaction resources:
1. Arf6 (ADP-ribosylation factor 6) acts on [this gene product] [CellTalkDB; PMID 15659652]
2. Foxp3 regulates transcription of [this gene product] [HTRIdb; PMID 20554955]

Target: Smap1
Identifier: A0A8I6AHW7